Hydrogen sulfide biosynthesis in Yoonia maricola

Class: Sulfur metabolism. Proteins placed by automatic annotation (unreviewed entries).

Sub-pathway: sulfite from sulfate
Step 1 of 3: sulfate adenylyltransferase (EC 2.7.7.4); adenylyl-sulfate kinase (EC 2.7.1.25). Genes: cysC (BC777_1686, A0A2M8WPJ4)
  sulfate + ATP + H(+) = adenosine 5'-phosphosulfate + diphosphate [RHEA:18133]
  adenosine 5'-phosphosulfate + ATP = 3'-phosphoadenylyl sulfate + ADP + H(+) [RHEA:24152]
